UDP-N-acetyl-alpha-D-glucosamine biosynthesis in Tilletiaria anomala UBC 951

Class: Nucleotide-sugar biosynthesis. Proteins placed by automatic annotation (unreviewed entries).

Sub-pathway: N-acetyl-alpha-D-glucosamine 1-phosphate from alpha-D-glucosamine 6-phosphate (route I)
Step 1 of 2: glucosamine-phosphate N-acetyltransferase (EC 2.3.1.4). Genes: K437DRAFT_242570 (A0A066WQ61)
  D-glucosamine 6-phosphate + acetyl-CoA = N-acetyl-D-glucosamine 6-phosphate + CoA + H(+) [RHEA:10292]
Step 2 of 2: phosphoacetylglucosamine mutase (EC 5.4.2.3). Genes: K437DRAFT_242777 (A0A066WPR3)
  N-acetyl-alpha-D-glucosamine 1-phosphate = N-acetyl-D-glucosamine 6-phosphate [RHEA:23804]

Sub-pathway: alpha-D-glucosamine 6-phosphate from D-fructose 6-phosphate
Step 1 of 1: glutamine--fructose-6-phosphate transaminase (isomerizing) (EC 2.6.1.16). Genes: K437DRAFT_275574 (A0A066VQV7)
  D-fructose 6-phosphate + L-glutamine = D-glucosamine 6-phosphate + L-glutamate [RHEA:13237]

Not placed at a step:
Other members. Genes: K437DRAFT_276563 (A0A066VAU8)
